Organism: Spirodela polyrhiza
Source: MapMan bin assignment (PLAZA 5.0)

Precursor polypeptide (1):
Spipo31G0001000

Receptor (2):
Spipo4G0068000, Spipo1G0042900

MapMan bin: Phytohormone action > signalling peptides > NCRP (non-cysteine-rich-peptide) category > PNP-peptide activity
Identifier: 11.10.1.12
Parent bin: Phytohormone action > signalling peptides > NCRP (non-cysteine-rich-peptide) category
Child terms with annotated genes: Phytohormone action > signalling peptides > NCRP (non-cysteine-rich-peptide) category > PNP-peptide activity > PNP precursor polypeptide (1); Phytohormone action > signalling peptides > NCRP (non-cysteine-rich-peptide) category > PNP-peptide activity > PNP peptide receptor (PNP-R) (2)
